Gut microbiome atlas model msp_0636: genome-scale metabolic model of Alistipes [Bacteroidales] bacterium 55 9 (metagenomic species pangenome msp_0636)
An automatically built model of a metagenomic species pangenome from the Human Gut Microbiome Atlas. It has no gene rules.

The model has 1563 reactions, 1570 metabolites and 0 genes. Metabolites by compartment: cytosol 1423, boundary 143, extracellular 3, extracellularC 1.
The model file names no subsystems; reactions are grouped by the subsystem or pathway that their identifiers have in BiGG, VMH, KEGG or MetaCyc, so a group may be only a fragment of its pathway.

Subsystems (reactions, genes):
- Reactions with no subsystem: 439, 0
- Transport: 155, 0
- Exchange and demand reactions: 135, 0
- Purine metabolism: 69, 0
- Pyrimidine metabolism: 50, 0
- Fatty acid biosynthesis: 28, 0
- Arginine and proline metabolism: 25, 0
- Glycine, serine and threonine metabolism: 22, 0
- Glycolysis / Gluconeogenesis: 19, 0
- Porphyrin and chlorophyll metabolism: 19, 0
- Pentose and glucuronate interconversions: 19, 0
- Galactose metabolism: 19, 0
- Starch and sucrose metabolism: 18, 0
- Cysteine and methionine metabolism: 18, 0
- Phenylalanine, tyrosine and tryptophan biosynthesis: 18, 0
- Terpenoid backbone biosynthesis: 18, 0
- Aminoacyl-tRNA biosynthesis: 18, 0
- Amino sugar and nucleotide sugar metabolism: 16, 0
- Folate biosynthesis: 15, 0
- Lysine biosynthesis: 15, 0
- Nicotinate and nicotinamide metabolism: 14, 0
- Ubiquinone and other terpenoid-quinone biosynthesis: 14, 0
- One carbon pool by folate: 14, 0
- Alanine, aspartate and glutamate metabolism: 13, 0
- Valine, leucine and isoleucine biosynthesis: 13, 0
- Lipopolysaccharide biosynthesis: 13, 0
- Pantothenate and CoA biosynthesis: 12, 0
- Drug metabolism - other enzymes: 12, 0
- Pyruvate metabolism: 11, 0
- Pentose phosphate pathway: 11, 0
- Glyoxylate and dicarboxylate metabolism: 10, 0
- Glycerolipid metabolism: 10, 0
- Histidine metabolism: 10, 0
- Riboflavin metabolism: 9, 0
- Phenylalanine metabolism: 9, 0
- Propanoate metabolism: 9, 0
- Fatty Acid Degradation: 9, 0
- Tryptophan metabolism: 8, 0
- Valine, leucine and isoleucine degradation: 8, 0
- Glycerophospholipid metabolism: 8, 0
- Butanoate metabolism: 8, 0
- Primary bile acid biosynthesis: 8, 0
- Peptidoglycan biosynthesis: 8, 0
- Vitamin B6 metabolism: 7, 0
- Streptomycin biosynthesis: 7, 0
- Thiamine metabolism: 7, 0
- Fructose and mannose metabolism: 7, 0
- Steroid hormone biosynthesis: 7, 0
- Glutathione metabolism: 6, 0
- Sphingolipid metabolism: 6, 0
- Nitrogen metabolism: 5, 0
- Citrate cycle (TCA cycle): 5, 0
- Benzoate degradation: 5, 0
- Taurine and hypotaurine metabolism: 4, 0
- D-Glutamine and D-glutamate metabolism: 4, 0
- beta-Alanine metabolism: 4, 0
- Methane metabolism: 4, 0
- Tyrosine metabolism: 4, 0
- Inositol phosphate metabolism: 4, 0
- Phenylpropanoid biosynthesis: 4, 0
- Chloroalkane and chloroalkene degradation: 4, 0
- Lysine degradation: 3, 0
- Sulfur metabolism: 3, 0
- Biotin metabolism: 3, 0
- Aminobenzoate degradation: 3, 0
- Caprolactam degradation: 3, 0
- Selenocompound metabolism: 3, 0
- alpha-Linolenic acid metabolism: 3, 0
- Nitrotoluene degradation: 3, 0
- D-Alanine metabolism: 2, 0
- Synthesis and degradation of ketone bodies: 2, 0
- Carbon fixation in photosynthetic organisms: 2, 0
- L-idonate degradation: 2, 0
- Cyanoamino acid metabolism: 2, 0
- Ascorbate and aldarate metabolism: 2, 0
- Ether lipid metabolism: 2, 0
- Butirosin and neomycin biosynthesis: 2, 0
- Limonene and pinene degradation: 2, 0
- Arachidonic acid metabolism: 2, 0
- tetrahydropteridine recycling: 2, 0
- Glycosphingolipid biosynthesis - ganglio series: 2, 0
- Lipoic acid metabolism: 2, 0
- (aminomethyl)phosphonate degradation: 1, 0
- pyruvate fermentation to acetate and lactate I: 1, 0
- superoxide radicals degradation: 1, 0
- glucose and glucose-1-phosphate degradation: 1, 0
- superpathway of chorismate metabolism: 1, 0
- S-methyl-5-thio-alpha-D-ribose 1-phosphate degradation II: 1, 0
- sorbitol biosynthesis II: 1, 0
- beta-alanine biosynthesis II: 1, 0
- choline-O-sulfate degradation: 1, 0
- superpathway of (Kdo)2-lipid A biosynthesis: 1, 0
- sedoheptulose bisphosphate bypass: 1, 0
- Retinol metabolism: 1, 0
- L-lysine biosynthesis I: 1, 0
- glycocholate metabolism (bacteria): 1, 0
- methylglyoxal degradation VI: 1, 0
- D-Arginine and D-ornithine metabolism: 1, 0
- lactose degradation II: 1, 0
- Polycyclic aromatic hydrocarbon degradation: 1, 0
- Chlorocyclohexane and chlorobenzene degradation: 1, 0
- Styrene degradation: 1, 0
- poly(ribitol phosphate) wall teichoic acid biosynthesis I (B. subtilis): 1, 0
- acetyl-CoA fermentation to butanoate II: 1, 0
- Biosynthesis of ansamycins: 1, 0
- Metabolism of xenobiotics by cytochrome P450: 1, 0
- kojibiose degradation: 1, 0
- superpathway of L-arginine and L-ornithine degradation: 1, 0
- long-chain fatty acid activation: 1, 0
- N-Glycan biosynthesis: 1, 0
- S-adenosyl-L-methionine cycle I: 1, 0
- Fatty acid elongation: 1, 0
- Penicillin and cephalosporin biosynthesis: 1, 0
- UREA CYCLE: 1, 0
- Biosynthesis of unsaturated fatty acids: 1, 0
- enterobacterial common antigen biosynthesis: 1, 0
- superpathway of cytosolic glycolysis (plants), pyruvate dehydrogenase and TCA cycle: 1, 0
- superpathway of branched chain amino acid biosynthesis: 1, 0
- spermine and spermidine degradation I: 1, 0
- superpathway of phospholipid biosynthesis I (bacteria): 1, 0
- Flavone and flavonol biosynthesis: 1, 0
- Phosphonate and phosphinate metabolism: 1, 0
- sulfide oxidation III (persulfide dioxygenase): 1, 0
- ATP biosynthesis: 1, 0
- L-leucine degradation I: 1, 0

Biomass reaction Biomass_Bacteria: 54.613 H2O + 59.98 ATP + 0.001787 NAD + 4.5e-05 NADH + 0.000335 NADPH + 0.000112 NADP + 0.000168 CoA + 0.01128 NH3 + 0.000223 FAD + 0.000223 Pyridoxal phosphate + 0.000223 S-Adenosyl-L-methionine + 0.000279 Acetyl-CoA + 0.2557 L-Glutamate + 0.000223 Heme + 0.003008 Mn2+ + 0.5953 Glycine + 0.003008 Zn2+ + 0.4991 L-Alanine + 0.2091 GTP + 0.3334 L-Lysine + 0.2342 L-Aspartate + 0.000223 GSH + 0.00376 Sulfate + 0.2874 L-Arginine + 0.1298 CTP + 0.2557 L-Glutamine + 0.2097 L-Serine + 0.000223 TPP + 0.003008 Cu2+ + 0.1493 L-Methionine + 0.1401 UTP + 0.004512 Ca2+ + 0.05523 L-Tryptophan + 0.18 L-Phenylalanine + 0.134 L-Tyrosine + 3.1e-05 Malonyl-CoA + 9.8e-05 Succinyl-CoA + 0.08899 L-Cysteine + 0.000223 Tetrahydrofolate + 0.004512 Cl- + 0.4378 L-Leucine + 0.02481 dATP + 0.03327 Putrescine + 0.0921 L-Histidine + 0.000223 5-10-Methylenetetrahydrofolate + 0.2148 L-Proline + 0.2342 L-Asparagine + 0.003008 Co2+ + 0.4119 L-Valine + 0.2465 L-Threonine + 0.000223 10-Formyltetrahydrofolate + 0.000223 Chorismate + 0.000223 Riboflavin + 0.02561 dGTP + 0.007519 Mg + 0.006744 Spermidine + 0.2823 L-Isoleucine + 0.000223 5-Methyltetrahydrofolate + 0.02561 dCTP + 0.02481 TTP + 0.000223 Siroheme + 5.5e-05 Bactoprenyl diphosphate + 0.006767 Fe2+ + 0.006767 fe3 + 0.001345 two linked disacharide tripeptide murein units (uncrosslinked, middle of chain) + 0.000605 two disacharide linked murein units, tripeptide crosslinked tetrapeptide (A2pm->D-ala) (middle of chain) + 0.005381 two linked disacharide tetrapeptide murein units (uncrosslinked, middle of chain) + 0.005448 two disacharide linked murein units, tetrapeptide corsslinked tetrapeptide (A2pm->D-ala) (middle of chain) + 0.000673 three disacharide linked murein units (tetrapeptide crosslinked tetrapeptide (A2pm->D-ala) & tetrapeptide corsslinked tetrapeptide (A2pm->D-ala)) (middle of chain) => 59.81 ADP + 58.8062 Phosphate + 0.7498 PPi + 59.81 H+ + Biomass